Organism: Hyphomicrobium MC1, genome GCF_000253295.1 (Alphaproteobacteria); 8 of 11 orthologous groups of one pathway present.

- Gdh, Glucose 1-dehydrogenase (COG1063; EC 1.1.1.47): HYPMC_RS02115 (WP_013946116.1, 358 aa), HYPMC_RS11960 (WP_013948212.1, 341 aa), HYPMC_RS17145 (WP_024276343.1, 345 aa)
  (1) D-glucose + NADP(+) = D-glucono-1,5-lactone + NADPH + H(+). (2) D-glucose + NAD(+) = D-glucono-1,5-lactone + NADH + H(+)
- Gld, Glucose 1-dehydrogenase (COG2303; EC 1.1.5.9): HYPMC_RS00885 (WP_013945848.1, 546 aa), HYPMC_RS08585 (WP_013947499.1, 553 aa), HYPMC_RS16415 (WP_013949157.1, 523 aa)
  a quinone + D-glucose = D-glucono-1,5-lactone + a quinol
- Gnl, Gluconolactonase (COG3386; EC 3.1.1.17): HYPMC_RS00585 (WP_013945785.1, 397 aa), HYPMC_RS00590 (WP_013945786.1, 375 aa), HYPMC_RS12670 (WP_013948357.1, 323 aa)
  D-glucono-1,5-lactone + H2O = D-gluconate + H(+)
- Gad, Gluconate dehydratase (COG4948; EC 4.2.1.39): HYPMC_RS08740 (WP_013947534.1, 330 aa)
  D-gluconate = 2-dehydro-3-deoxy-D-gluconate + H2O
- CutA, Glyceraldehyde dehydrogenase large chain (COG1529; EC 1.2.99.8): HYPMC_RS00815 (WP_013945835.1, 824 aa), HYPMC_RS00895 (WP_244421078.1, 1165 aa), HYPMC_RS01095 (WP_013945895.1, 795 aa), HYPMC_RS02100 (WP_013946112.1, 786 aa), HYPMC_RS05330 (WP_013946797.1, 716 aa), HYPMC_RS07910 (WP_013947348.1, 751 aa), HYPMC_RS16310 (WP_013949136.1, 736 aa)
  D-glyceraldehyde + A + H2O = (R)-glycerate + AH2 + H(+)
- CutB, Glyceraldehyde dehydrogenase medium chain (COG1319; EC 1.2.99.8): HYPMC_RS00810 (WP_013945834.1, 289 aa), HYPMC_RS01100 (WP_013945896.1, 291 aa), HYPMC_RS16305 (WP_013949135.1, 316 aa)
  D-glyceraldehyde + A + H2O = (R)-glycerate + AH2 + H(+)
- CutC, Glyceraldehyde dehydrogenase small chain (COG2080; EC 1.2.99.8): HYPMC_RS00805 (WP_013945833.1, 193 aa), HYPMC_RS01105 (WP_013945898.1, 166 aa), HYPMC_RS02095 (WP_013946111.1, 150 aa), HYPMC_RS05325 (WP_013946796.1, 150 aa), HYPMC_RS07905 (WP_013947347.1, 153 aa), HYPMC_RS16300 (WP_013949134.1, 211 aa), HYPMC_RS23530 (WP_081740939.1, 188 aa)
  D-glyceraldehyde + A + H2O = (R)-glycerate + AH2 + H(+)
- GckA, Glycerate 2-kinase (COG2379; EC 2.7.1.165): HYPMC_RS03485 (WP_013946405.1, 431 aa)
  (R)-glycerate + ATP = (2R)-2-phosphoglycerate + ADP + H(+)
Not found in this genome: GntK (COG3265), GntF (COG1070), GarK (COG1929)

Pathway or system: Non-phosphorylated Entner-Doudoroff pathway.
